Pentose phosphate pathway in Cognatiyoonia sediminum

Class: Carbohydrate degradation. Proteins placed by automatic annotation (unreviewed entries).

Sub-pathway: D-ribose 5-phosphate from D-ribulose 5-phosphate (non-oxidative stage)
Step 1 of 1: ribose-5-phosphate isomerase (EC 5.3.1.6). Genes: rpiA (SAMN05444003_0100, A0A1M5L4V0)
  aldehydo-D-ribose 5-phosphate = D-ribulose 5-phosphate [RHEA:14657]

Sub-pathway: D-glyceraldehyde 3-phosphate and beta-D-fructose 6-phosphate from D-ribose 5-phosphate and D-xylulose 5-phosphate (non-oxidative stage)
Step 2 of 3: transaldolase (EC 2.2.1.2). Genes: tal (SAMN05444003_1360, A0A1M5NFR4)
  D-sedoheptulose 7-phosphate + D-glyceraldehyde 3-phosphate = D-erythrose 4-phosphate + beta-D-fructose 6-phosphate [RHEA:17053]

Sub-pathway: D-ribulose 5-phosphate from D-glucose 6-phosphate (oxidative stage)
Step 1 of 3: glucose-6-phosphate dehydrogenase (NADP(+)) (EC 1.1.1.49); glucose-6-phosphate dehydrogenase [NAD(P)(+)] (EC 1.1.1.363). Genes: zwf (SAMN05444003_0868, A0A1M5MJM8)
  D-glucose 6-phosphate + NADP(+) = 6-phospho-D-glucono-1,5-lactone + NADPH + H(+) [RHEA:15841]
Step 2 of 3: 6-phosphogluconolactonase (EC 3.1.1.31). Genes: pgl (SAMN05444003_0867, A0A1M5MJW6)
  6-phospho-D-glucono-1,5-lactone + H2O = 6-phospho-D-gluconate + H(+) [RHEA:12556]
Step 3 of 3: phosphogluconate dehydrogenase (NADP(+)-dependent, decarboxylating) (EC 1.1.1.44). Genes: SAMN05444003_0641 (A0A1M5M4Y3)
  6-phospho-D-gluconate + NADP(+) = D-ribulose 5-phosphate + CO2 + NADPH [RHEA:10116]
